Pyrimidine metabolism in Desulfobacula toluolica Tol2
Subsystem of EMBL GEMs Desulfobacula toluolica Tol2, a genome-scale metabolic model of Desulfobacula toluolica Tol2. It holds 3 reactions and 2 genes.
The model file names no subsystems; reactions are grouped by the subsystem or pathway that their identifiers have in BiGG, VMH, KEGG or MetaCyc, so a group may be only a fragment of its pathway.

1. DCMP deaminase (DCMPDA), EC 3.5.4.12
   DCMP + H+ + H2O ⇌ DUMP + Ammonium  (cytosol)
   Genes: WP_041279609.1

2. Nucleoside-triphosphatase (UTP) (NTP7), EC 3.6.1.5
   H2O + UTP → H+ + Phosphate + UDP  (cytosol)
   Genes: WP_014958429.1

3. Uridine kinase (ITP:Uridine) (URIK3), EC 2.7.1.48
   ITP + Uridine → H+ + IDP + UMP  (cytosol)

Genes: WP_041279609.1, WP_014958429.1